Pathway: Sulfur metabolism - Cellulomonas flavigena
KEGG pathway cfl00920
Organism: Cellulomonas flavigena (Prokaryotes > Bacteria > Actinomycetota > Cellulomonas)
Genes are placed on KEGG's reference pathway by orthology. The organism may not use every step.
Class: Metabolism > Energy metabolism

## Assimilatory sulfate reduction, sulfate => H2S (module M00176, complete in this genome)
Step 1: Sulfate <=> Adenylyl sulfate. ATP + Sulfate <=> Diphosphate + Adenylyl sulfate (R00529, EC 2.7.7.4). Catalysed by sulfate adenylyltransferase subunit 1: Cfla_1735; sulfate adenylyltransferase subunit 2: Cfla_1736.
Step 2: Adenylyl sulfate => 3'-Phosphoadenylyl sulfate. ATP + Adenylyl sulfate <=> ADP + 3'-Phosphoadenylyl sulfate (R00509, EC 2.7.1.25). Catalysed by adenylylsulfate kinase: Cfla_3608.
Step 3: 3'-Phosphoadenylyl sulfate => Sulfite. Thioredoxin + 3'-Phosphoadenylyl sulfate <=> Thioredoxin disulfide + Sulfite + Adenosine 3',5'-bisphosphate (R02021, EC 1.8.4.8). Catalysed by phosphoadenosine phosphosulfate reductase: Cfla_1737.
Step 4: Sulfite <=> Hydrogen sulfide. Hydrogen sulfide + 3 NADP+ + 3 H2O <=> Sulfite + 3 NADPH + 3 H+ (R00858, EC 1.8.1.2). Catalysed by sulfite reductase (NADPH) flavoprotein alpha-component: Cfla_1770. Alternatively: Hydrogen sulfide + 6 Oxidized ferredoxin + 3 H2O <=> Sulfite + 6 Reduced ferredoxin + 6 H+ (R00859, EC 1.8.7.1). Catalysed by sulfite reductase (ferredoxin): Cfla_1739.

## Cysteine biosynthesis, serine => cysteine (module M00021, complete in this genome)
Step 1: L-Serine => O-Acetyl-L-serine. L-Serine + Acetyl-CoA <=> O-Acetyl-L-serine + CoA (R00586, EC 2.3.1.30). Catalysed by serine O-acetyltransferase: Cfla_1389.
Step 2: O-Acetyl-L-serine + Hydrogen sulfide => L-Cysteine. O-Acetyl-L-serine + Hydrogen sulfide <=> L-Cysteine + Acetate (R00897, EC 2.5.1.47). Catalysed by cysteine synthase: Cfla_1390.

## Further reactions
- O-Succinyl-L-homoserine + Hydrogen sulfide => Succinate + L-Homocysteine. O-Succinyl-L-homoserine + Hydrogen sulfide <=> L-Homocysteine + Succinate (R01288, EC 2.5.1.48, 2.5.1.-). Catalysed by cystathionine gamma-synthase: Cfla_0937, Cfla_2311; O-succinylhomoserine sulfhydrylase: Cfla_2947.
- Hydrogen sulfide => Polysulfide. n Hydrogen sulfide + n Quinone <=> Polysulfide + n Hydroquinone (R10152, EC 1.8.5.4). Catalysed by sulfide:quinone oxidoreductase: Cfla_3497.
- Thiosulfate => Sulfite. Thiosulfate + Cyanide ion <=> Sulfite + Thiocyanate (R01931, EC 2.8.1.1). Catalysed by thiosulfate/3-mercaptopyruvate sulfurtransferase: Cfla_0454, Cfla_2596; thiosulfate sulfurtransferase: Cfla_1915.
- L-Homoserine => O-Succinyl-L-homoserine. Succinyl-CoA + L-Homoserine <=> CoA + O-Succinyl-L-homoserine (R01777, EC 2.3.1.46). Catalysed by homoserine O-acetyltransferase/O-succinyltransferase: Cfla_0609.
- Alkanesulfonate => Sulfite. Alkanesulfonate + Reduced FMN + Oxygen <=> Aldehyde + FMN + Sulfite + H2O (R07210, EC 1.14.14.5). Catalysed by FMN reductase: Cfla_2830, Cfla_2918.
- Methanesulfonic acid => Sulfite. Methanesulfonic acid + Reduced FMN + Oxygen <=> FMN + Sulfite + H2O + Formaldehyde (R10206, EC 1.14.14.34, 1.14.14.5). Catalysed by FMN reductase: Cfla_2830, Cfla_2918.

## Other genes on the map
- Cfla_1383: aliphatic sulfonates family ABC transporter, periplasmic ligand-binding protein [K15553]
- Cfla_1382: binding-protein-dependent transport systems inner membrane component [K15554]
- Cfla_1384: ABC transporter related protein [K15555; EC 7.6.2.14]

## Modules complete in this genome
- Cysteine biosynthesis, serine => cysteine (M00021)
- Assimilatory sulfate reduction, sulfate => H2S (M00176)
